hydroxycinnamic acid tyramine amides biosynthesis

Organism: Populus trichocarpa
Source: PoplarCyc Gramene table (computationally predicted pathway/genome database)

Identifier: PWY-5474
Synonyms: hydroxycinnamic acid amides biosynthesis
Pathway class: Nitrogen-Containing Secondary Compound Biosynthesis
Expected taxonomic range: Embryophyta
Expected taxonomic range: Embryophyta
References: PMID 10879473, 9933628, 12228382, 10467029, 9288939

Summary (from the reference record of this pathway):
Like hydroxycinnamic acid serotonin amides (hydroxycinnamic acid serotonin amides biosynthesis), hydroxycinnamic acid tyramine amides belong to the larger group of N-hydroxycinnamic acid amides (HCAAs). HCAAs are synthesized by the condensation of hydroxycinnamoyl-CoA thioesters and aromatic amines. The hydroxycinnamoyl-CoA thioesters include cinnamoyl-CoA, p-coumaroyl-CoA, caffeoyl-CoA, feruloyl-CoA and sinapoyl-CoA. The aromatic amines include tyramine, octopamine, tryptamine, serotonin, dopamine and noradrenaline. The biosynthesis of HCAAs of tyramine is catalyzed by tyramine N-hydroxycinnamoyltransferase (THT). Hydroxycinnamic acid tyramine amides are wide-spread in higher plants. They are frequently found insoluble constituents of the cell wall. Incorporation of hydroxycinnamic acid tyramine amides into cell wall is believed to enhance the efficiency of cell all to act as a barrier against pathogens by increasing the rigidity and decreasing the digestibility of the cell wall. In agreement with their proposed roles, the potato THT activity was shown increase upon pathogen (P. infestans) infection, and also increase in wounded tuber[PMID 9933628].

Reaction steps:
1. L-tyrosine + H+ => tyramine + CO2 (EC 4.1.1.28, 4.1.1.25; TYROSINE-DECARBOXYLASE-RXN)
   enzyme: tyrosine decarboxylase, encoded by GDPS-48927, GDPS-52631, GDPS-46114, GDPS-48089
2. feruloyl-CoA + tyramine => H+ + N-feruloyltyramine + coenzyme A (EC 2.3.1.110; TYRAMINE-N-FERULOYLTRANSFERASE-RXN)
   enzyme: tyramine N-feruloyltransferase, encoded by GDPS-50278, GDPS-47915
3. tyramine + (E)-cinnamoyl-CoA => H+ + cinnamoyltyramine + coenzyme A (EC 2.3.1.110; RXN-8713)
   enzyme: tyramine N-feruloyltransferase, encoded by GDPS-50278, GDPS-47915
   follows step 1
4. tyramine + sinapoyl-CoA => H+ + sinapoyltyramine + coenzyme A (EC 2.3.1.110; RXN-8714)
   enzyme: tyramine N-feruloyltransferase, encoded by GDPS-50278, GDPS-47915
   follows step 1
5. (E)-4-coumaroyl-CoA + tyramine => H+ + p-coumaroyltyramine + coenzyme A (EC 2.3.1.110; RXN-8715)
   enzyme: tyramine N-feruloyltransferase, encoded by GDPS-50278, GDPS-47915
   follows step 1

Genes (6): GDPS-48927, GDPS-52631, GDPS-46114, GDPS-48089, GDPS-50278, GDPS-47915
